Retinol metabolism - Luidia clathrata (European starfish)
KEGG pathway arun00830
Organism: Luidia clathrata (European starfish) (Eukaryotes > Animals > other Deuterostomes > Echinoderms)
Genes are placed on KEGG's reference pathway by orthology. The organism may not use every step.
Class: Metabolism > Metabolism of cofactors and vitamins

## Reactions
beta-Carotene => Retinal. beta-Carotene + Oxygen <=> 2 Retinal (R00032, EC 1.13.11.63). Catalysed by beta-carotene 15,15'-dioxygenase: 117302093.
Retinal => Retinoate. Retinal + NAD+ + H2O <=> Retinoate + NADH + H+ (R02123, EC 1.2.1.36). Catalysed by retinal dehydrogenase: 117292772, 117295497.
Retinoate => all-trans-Retinoyl-beta-glucuronide. Retinoate + UDP-glucuronate <=> all-trans-Retinoyl-beta-glucuronide + UDP (R02902, EC 2.4.1.17). Catalysed by glucuronosyltransferase: 117288767, 117289131, 117289666, 117290002, 117295802, 117298734, 117298735, 117298901, 117301295, 117303607, 117305871, 117305986.
Retinoate => all-trans-18-Hydroxyretinoic acid. Retinoate + [Reduced NADPH---hemoprotein reductase] + Oxygen <=> all-trans-18-Hydroxyretinoic acid + [Oxidized NADPH---hemoprotein reductase] + H2O (R08390, EC 1.14.14.1, 1.14.14.-). Catalysed by cytochrome P450 family 3 subfamily A: 117288752, 117288760, 117288972, 117289098, 117289099, 117289265, 117289266, 117295059, 117299914, 117300572, 117305235; cytochrome P450 family 26 subfamily A: 117294895.
Retinoate => all-trans-5,6-Epoxyretinoic acid. Retinoate + NADPH + H+ + Oxygen <=> all-trans-5,6-Epoxyretinoic acid + NADP+ + H2O (R08391, EC 1.14.14.1). Catalysed by cytochrome P450 family 3 subfamily A: 117288752, 117288760, 117288972, 117289098, 117289099, 117289265, 117289266, 117295059, 117299914, 117300572, 117305235.
Retinoate => all-trans-4-Hydroxyretinoic acid. Retinoate + [Reduced NADPH---hemoprotein reductase] + Oxygen <=> all-trans-4-Hydroxyretinoic acid + [Oxidized NADPH---hemoprotein reductase] + H2O (R08392, EC 1.14.14.1, 1.14.14.-). Catalysed by cytochrome P450 family 3 subfamily A: 117288752, 117288760, 117288972, 117289098, 117289099, 117289265, 117289266, 117295059, 117299914, 117300572, 117305235; cytochrome P450 family 26 subfamily A: 117294895.
11-cis-Retinol => 11-cis-Retinyl palmitate. Palmitoyl-CoA + 11-cis-Retinol <=> CoA + 11-cis-Retinyl palmitate (R08381, EC 2.3.1.76). Catalysed by diacylglycerol O-acyltransferase 1: 117289489.
9-cis-Retinal => 9-cis-Retinoic acid. 9-cis-Retinal + NAD+ + H2O <=> 9-cis-Retinoic acid + NADH + H+ (R08385, EC 1.2.1.36). Catalysed by retinal dehydrogenase: 117292772, 117295497.
9-cis-Retinol <=> 9-cis-Retinal. 9-cis-Retinol + NADP+ <=> 9-cis-Retinal + NADPH + H+ (R08383, EC 1.1.1.-). Catalysed by dehydrogenase/reductase SDR family member 4: 117289732; retinol dehydrogenase 12: 117289898, 117290100, 117290101, 117290703, 117290704, 117290705, 117290706, 117290707, 117291954, 117294476, 117297842, 117301264.
Retinol <=> Retinal. Retinol + NAD+ <=> Retinal + NADH + H+ (R02124, EC 1.1.1.1, 1.1.1.105). Catalysed by S-(hydroxymethyl)glutathione dehydrogenase / alcohol dehydrogenase: 117304021; all-trans-retinol dehydrogenase (NAD+): 117300611, 117300679, 117301065, 117302628, 117304598.
Retinol => Retinyl ester. Acyl-CoA + Retinol <=> CoA + Retinyl ester (R02366, EC 2.3.1.76). Catalysed by diacylglycerol O-acyltransferase 1: 117289489.
Retinyl ester => Retinol. Retinyl palmitate + H2O <=> Retinol + Hexadecanoic acid (R02368, EC 3.1.1.-). Catalysed by patatin-like phospholipase domain-containing protein 4: 117305234, 117305316.
Retinol <=> Retinyl palmitate. Palmitoyl-CoA + Retinol <=> CoA + Retinyl palmitate (R02367, EC 2.3.1.76). Catalysed by diacylglycerol O-acyltransferase 1: 117289489.
Retinol => all-trans-13,14-Dihydroretinol. all-trans-13,14-Dihydroretinol + Acceptor <=> Retinol + Reduced acceptor (R07163, EC 1.3.99.23). Catalysed by all-trans-retinol 13,14-reductase: 117300386.
Retinol <=> Retinal. Retinol + NADP+ <=> Retinal + NADPH + H+ (R08379, EC 1.1.1.300, 1.1.1.-). Catalysed by dehydrogenase/reductase SDR family member 4: 117289732; retinol dehydrogenase 8: 117293111, 117298241, 117303910, 117304011, 117304012, 117304020, 117305891; retinol dehydrogenase 12: 117289898, 117290100, 117290101, 117290703, 117290704, 117290705, 117290706, 117290707, 117291954, 117294476, 117297842, 117301264; retinol dehydrogenase 13: 117291718.
